Ligand: SLIT1
Organism: Equus caballus

Receptors in cell-cell communication lists:
- GPC1: listed by ConnectomeDB2025; inferred from the human pair; PMID 10364234
- PLXNA1: listed by ConnectomeDB2025; inferred from the human pair; PMID 25485759
- ROBO1: listed by ConnectomeDB2025; inferred from the human pair; PMID 10433822, 24560577
- ROBO2: listed by ConnectomeDB2025; inferred from the human pair; PMID 30547091